Organism: Streptomyces angustmyceticus. Proteins placed by automatic annotation (unreviewed entries).

Sub-pathway: pyridoxine 5'-phosphate from D-erythrose 4-phosphate
Step 3 of 5: phosphoserine transaminase (EC 2.6.1.52). Genes: serC (San01_38940, A0A5J4LAQ2)
  O-phospho-L-serine + 2-oxoglutarate = 3-phosphooxypyruvate + L-glutamate [RHEA:14329]
  4-(phosphooxy)-L-threonine + 2-oxoglutarate = (R)-3-hydroxy-2-oxo-4-phosphooxybutanoate + L-glutamate [RHEA:16573]

Pathway: pyridoxine 5'-phosphate biosynthesis (cofactor biosynthesis) in Streptomyces angustmyceticus.
